Ubiquinone biosynthesis in Lysinibacter HNR

Genome GCF_029760935.1 (Actinomycetota); 3 of 9 orthologous groups present.

- UbiA, 4-hydroxybenzoate polyprenyltransferase (COG0382; EC 2.5.1.39): FrondiHNR_RS07955 (WP_279352249.1, 401 aa)
  an all-trans-polyprenyl diphosphate + 4-hydroxybenzoate = a 4-hydroxy-3-(all-trans-polyprenyl)benzoate + diphosphate
- UbiH, 2-polyprenyl-6-methoxyphenol hydroxylase (COG0654; EC 1.14.13.240): FrondiHNR_RS00365 (WP_279353277.1, 625 aa), FrondiHNR_RS09245 (WP_279352485.1, 379 aa)
  a 2-(all-trans-polyprenyl)phenol + NADPH + O2 + H(+) = a 3-(all-trans-polyprenyl)benzene-1,2-diol + NADP(+) + H2O
- UbiG, 2-polyprenyl-6-hydroxyphenol methylase (COG2227; EC 2.1.1.222): FrondiHNR_RS04430 (WP_279354041.1, 518 aa), FrondiHNR_RS06360 (WP_279354397.1, 232 aa), FrondiHNR_RS09250 (WP_279352486.1, 241 aa)
  a 3-(all-trans-polyprenyl)benzene-1,2-diol + S-adenosyl-L-methionine = a 2-methoxy-6-(all-trans-polyprenyl)phenol + S-adenosyl-L-homocysteine + H(+)
Not found in this genome: UbiC (COG3161), UbiD (COG0043), UbiX (COG0163), AarF (COG0661), COQ7 (COG2941), COQ4 (COG5031)
